A KEGG organism pathway
Organism: Acidithiobacillus caldus ATCC 51756 (Prokaryotes > Bacteria > other Pseudomonadota > Acidithiobacillus)
Genes are placed on KEGG's reference pathway by orthology. The organism may not use every step.
Only part of this genome's gene assignments is listed here.

## Genes
- Acaty_c1448: DNA ligase [K01972; EC 6.5.1.2]
- Acaty_c0264: Replicative DNA helicase [K02314; EC 5.6.2.3]
- Acaty_c2104: DNA primase [K02316; EC 2.7.7.101]
- Acaty_c2560: DNA polymerase I [K02335; EC 2.7.7.7]
- Acaty_c0841: DNA polymerase III alpha subunit [K02337; EC 2.7.7.7]
- Acaty_c0002: DNA polymerase III beta subunit [K02338; EC 2.7.7.7]
- Acaty_c1817: DNA polymerase III beta subunit [K02338; EC 2.7.7.7]
- Acaty_c0753: DNA polymerase III chi subunit [K02339; EC 2.7.7.7]
- Acaty_c0445: DNA polymerase III delta subunit [K02340; EC 2.7.7.7]
- Acaty_c1007: DNA polymerase III delta prime subunit [K02341; EC 2.7.7.7]
- Acaty_c0974: DNA polymerase III epsilon subunit [K02342; EC 2.7.7.7]
- Acaty_c2294: DNA polymerase III epsilon subunit [K02342; EC 2.7.7.7]
- Acaty_c1065: DNA polymerase III subunits gamma and tau [K02343; EC 2.7.7.7]
- Acaty_c2295: Ribonuclease HI [K03469; EC 3.1.26.4]
- Acaty_c0840: Ribonuclease HII [K03470; EC 3.1.26.4]

The pathway described above: DNA replication - Acidithiobacillus caldus ATCC 51756
KEGG pathway acz03030
Class: Genetic Information Processing > Replication and repair
